Gene list: KEGG_CHARGED_MULTIVESICULAR_BODY_PROTEIN_2A
Species: Populus trichocarpa
Database: PlantGSEA
Description: charged multivesicular body protein 2A

Genes (2):
- Potri.001G170400
- Potri.018G065100
